MAMLD1: predicted functional interactions
Reactome functional interaction network. Organism: Homo sapiens.

- MAMLD1 has a predicted functional interaction (classifier score) with ZNF169 (0.89).